Sucrose metabolism in Alkalihalobacillus trypoxylicola

Class: Glycan biosynthesis. Proteins placed by automatic annotation (unreviewed entries).

Other members. Genes: AZF04_10585 (A0A161P9B6)
